Spermidine biosynthesis in Helicobacter marmotae

Class: Amine and polyamine biosynthesis. Proteins placed by automatic annotation (unreviewed entries).

Sub-pathway: spermidine from putrescine
Step 1 of 1: spermidine synthase (EC 2.5.1.16). Genes: speE (CQA63_07875, A0A3D8I242)
  S-adenosyl 3-(methylsulfanyl)propylamine + putrescine = S-methyl-5'-thioadenosine + spermidine + H(+) [RHEA:12721]
